Pathway: beta-Alanine metabolism - Sceloporus undulatus (fence lizard)
KEGG pathway sund00410
Organism: Sceloporus undulatus (fence lizard) (Eukaryotes > Animals > Reptiles > Squamata)
The steps and any description are KEGG's general ones. This genome's genes are matched to them by orthology.
Class: Metabolism > Metabolism of other amino acids

## Malonate semialdehyde pathway, propanoyl-CoA => acetyl-CoA (module M00013, partly present)
(1) Propanoyl-CoA <=> Propenoyl-CoA. Electron-transferring flavoprotein + Propanoyl-CoA <=> Reduced electron-transferring flavoprotein + Propenoyl-CoA (R04432, EC 1.3.8.1). Catalysed by butyryl-CoA dehydrogenase: ACADS (121916547). Alternatively: Propanoyl-CoA + Oxygen <=> Propenoyl-CoA + Hydrogen peroxide (R12356, EC 1.3.3.6). Catalysed by acyl-CoA oxidase: ACOX1 (121921210), ACOX3 (121931028).
(2) Propenoyl-CoA <=> 3-Hydroxypropionyl-CoA. 3-Hydroxypropionyl-CoA <=> Propenoyl-CoA + H2O (R03045, EC 4.2.1.17). Catalysed by enoyl-CoA hydratase: ECHS1 (121921263); enoyl-CoA hydratase / 3-hydroxyacyl-CoA dehydrogenase / 3,2-trans-enoyl-CoA isomerase: EHHADH (121927038); enoyl-CoA hydratase / long-chain 3-hydroxyacyl-CoA dehydrogenase: HADHA (121922293).
(3) 3-Hydroxypropionyl-CoA <=> 3-Hydroxypropanoate. 3-Hydroxypropanoate + CoA <=> 3-Hydroxypropionyl-CoA + H2O (R03158, EC 3.1.2.4). Catalysed by 3-hydroxyisobutyryl-CoA hydrolase: HIBCH (121914758).
(4) 3-Hydroxypropanoate <=> 3-Oxopropanoate. Reaction R01608. No gene is listed for this step.
(5) 3-Oxopropanoate => Acetyl-CoA. 3-Oxopropanoate + CoA + NAD+ <=> Acetyl-CoA + CO2 + NADH + H+ (R00705, EC 1.2.1.18, 1.2.1.27). Catalysed by malonate-semialdehyde dehydrogenase (acetylating) / methylmalonate-semialdehyde dehydrogenase: ALDH6A1 (121919227). Alternatively: 3-Oxopropanoate + CoA + NADP+ <=> Acetyl-CoA + CO2 + NADPH + H+ (R00706, EC 1.2.1.18). Catalysed by malonate-semialdehyde dehydrogenase (acetylating) / methylmalonate-semialdehyde dehydrogenase: ALDH6A1.

## Further reactions
beta-Alanine <=> 3-Oxopropanoate. beta-Alanine + 2-Oxoglutarate <=> 3-Oxopropanoate + L-Glutamate (R00908, EC 2.6.1.19). Catalysed by 4-aminobutyrate aminotransferase / (S)-3-amino-2-methylpropionate transaminase: ABAT (121914679).
beta-Alanine <=> beta-Alanyl-L-lysine. ATP + L-Lysine + beta-Alanine <=> ADP + Orthophosphate + beta-Alanyl-L-lysine (R00910, EC 6.3.2.11). Catalysed by carnosine synthase: CARNS1 (121919270).
beta-Alanine => beta-Alanyl-L-arginine. ATP + L-Arginine + beta-Alanine <=> ADP + Orthophosphate + beta-Alanyl-L-arginine (R00912, EC 6.3.2.11). Catalysed by carnosine synthase: CARNS1.
beta-Alanine => Carnosine. ATP + L-Histidine + beta-Alanine <=> ADP + Orthophosphate + Carnosine (R01164, EC 6.3.2.11). Catalysed by carnosine synthase: CARNS1.
Carnosine => beta-Alanine + L-Histidine. Carnosine + H2O <=> beta-Alanine + L-Histidine (R01166, EC 3.4.13.18, 3.4.13.20). Catalysed by beta-Ala-His dipeptidase: 121927603; cytosolic nonspecific dipeptidase: 121927606, 121929703.
beta-Alanine => beta-Alanyl-N(pi)-methyl-L-histidine. ATP + N(pi)-Methyl-L-histidine + beta-Alanine <=> ADP + Orthophosphate + beta-Alanyl-N(pi)-methyl-L-histidine (R03286, EC 6.3.2.11). Catalysed by carnosine synthase: CARNS1.
beta-Alanyl-N(pi)-methyl-L-histidine => beta-Alanine. beta-Alanyl-N(pi)-methyl-L-histidine + H2O <=> beta-Alanine + N(pi)-Methyl-L-histidine (R03288, EC 3.4.13.20). Catalysed by beta-Ala-His dipeptidase: 121927603.
L-Aspartate => beta-Alanine. L-Aspartate <=> beta-Alanine + CO2 (R00489, EC 4.1.1.11, 4.1.1.15). Catalysed by glutamate decarboxylase: 121929526, GAD2 (121934753), GAD1 (121937271); sulfinoalanine decarboxylase / aspartate 1-decarboxylase: CSAD (121923864), GADL1 (121934754).
Malonyl-CoA => Acetyl-CoA. Malonyl-CoA <=> Acetyl-CoA + CO2 (R00233, EC 4.1.1.9). Catalysed by malonyl-CoA decarboxylase: MLYCD (121914262).
5,6-Dihydrouracil <=> 3-Ureidopropionate. 5,6-Dihydrouracil + H2O <=> 3-Ureidopropionate (R02269, EC 3.5.2.2). Catalysed by dihydropyrimidinase: DPYS (121928377).
3-Ureidopropionate <=> beta-Alanine. 3-Ureidopropionate + H2O <=> beta-Alanine + CO2 + Ammonia (R00905, EC 3.5.1.6). Catalysed by beta-ureidopropionase: UPB1 (121936350).
Spermine => Spermidine + 3-Aminopropanal. Spermine + Oxygen + H2O <=> Spermidine + 3-Aminopropanal + Hydrogen peroxide (R09076, EC 1.5.3.16). Catalysed by spermine oxidase: SMOX (121930467).
3-Aminopropanal => beta-Alanine. 3-Aminopropanal + NAD+ + H2O <=> beta-Alanine + NADH + H+ (R00904, EC 1.2.1.3, 1.2.1.5). Catalysed by aldehyde dehydrogenase (NAD+): ALDH16A1 (121932448), ALDH2 (121916562), ALDH3A2 (121916849); aldehyde dehydrogenase (NAD(P)+): 121936099, 121926112; aldehyde dehydrogenase family 9 member A1: 121929230; aldehyde dehydrogenase family 7 member A1: ALDH7A1 (121920642).
4-Aminobutyraldehyde => 4-Aminobutanoate. 4-Aminobutyraldehyde + NAD+ + H2O <=> 4-Aminobutanoate + NADH + H+ (R02549, EC 1.2.1.3). Catalysed by aldehyde dehydrogenase (NAD+): ALDH16A1, ALDH2, ALDH3A2; aldehyde dehydrogenase family 9 member A1: 121929230; aldehyde dehydrogenase family 7 member A1: ALDH7A1.
1,3-Diaminopropane => 3-Aminopropanal. 1,3-Diaminopropane + Oxygen + H2O <=> 3-Aminopropanal + Ammonia + Hydrogen peroxide (R03139, EC 1.4.3.21). Catalysed by primary-amine oxidase: 121934530, 121935130, 121924846.

## Compounds on the reference map, across all species
Acetyl-CoA; L-Aspartate; Malonyl-CoA; beta-Alanine; Propanoyl-CoA; Uracil; L-Histidine; 3-Oxopropanoate; Spermidine; 4-Aminobutanoate; Malonate; Carnosine; 5,6-Dihydrouracil; 4-Aminobutyraldehyde; Spermine; Propynoate; Pantothenate; Propenoyl-CoA; 1,3-Diaminopropane; 3-Hydroxypropanoate; N-Acetyl-beta-alanine; beta-Alanyl-N(pi)-methyl-L-histidine; beta-Alanyl-CoA; 3-Ureidopropionate; D-4'-Phosphopantothenate; Quinolinate; beta-Alanyl-L-arginine; beta-Alanyl-L-lysine; 3-Aminopropanal; 3-Hydroxypropionyl-CoA; beta-Nitropropanoate; 3-Aminopropiononitrile

## Related pathways
Fatty acid biosynthesis; Pyrimidine metabolism; Alanine, aspartate and glutamate metabolism; Arginine and proline metabolism; Propanoate metabolism; Pantothenate and CoA biosynthesis
